# Nutrient uptake > nitrogen assimilation > systemic nitrogen signalling > CEP-receptor kinase (CEPR)

Organism: Zea mays
Source: MapMan bin assignment (PLAZA 5.0)

Genes assigned to this bin (4):
- LOC103650929 (receptor protein-tyrosine kinase CEPR2)
- LOC103640923 (receptor protein-tyrosine kinase CEPR1)
- LOC103652818 (receptor-like protein kinase HSL1)
- LOC103650299 (receptor protein-tyrosine kinase CEPR1)

Identifier: 25.1.1.2
Parent bin: Nutrient uptake > nitrogen assimilation > systemic nitrogen signalling
